Organism: Lotus japonicus
Source: MapMan bin assignment (PLAZA 5.0)

Genes assigned to this bin (4):
Lj5g0005298, Lj6g0014483, Lj5g0003678, Lj5g0002326

MapMan bin: RNA biosynthesis > RNA polymerase II-dependent transcription > transcription elongation > SPT4-SPT5 transcription elongation complex > component SPT4
Identifier: 15.3.5.3.1
Parent bin: RNA biosynthesis > RNA polymerase II-dependent transcription > transcription elongation > SPT4-SPT5 transcription elongation complex
